Dimethylallyl diphosphate biosynthesis in Conexibacter arvalis

Class: Isoprenoid biosynthesis. Proteins placed by automatic annotation (unreviewed entries).

Sub-pathway: dimethylallyl diphosphate from (2E)-4-hydroxy-3-methylbutenyl diphosphate
Step 1 of 1: 4-hydroxy-3-methylbut-2-enyl diphosphate reductase (EC 1.17.7.4). Genes: ispH (BDZ31_002100, A0A840IEL5)
  dimethylallyl diphosphate + 2 oxidized [2Fe-2S]-[ferredoxin] + H2O = (2E)-4-hydroxy-3-methylbut-2-enyl diphosphate + 2 reduced [2Fe-2S]-[ferredoxin] + 2 H(+) [RHEA:24825]
  isopentenyl diphosphate + 2 oxidized [2Fe-2S]-[ferredoxin] + H2O = (2E)-4-hydroxy-3-methylbut-2-enyl diphosphate + 2 reduced [2Fe-2S]-[ferredoxin] + 2 H(+) [RHEA:24488]
